Mitochondrial fatty acid beta-oxidation in Bombycilla garrulus

Class: Lipid metabolism. Proteins placed by automatic annotation (unreviewed entries).

Member: medium-chain acyl-CoA dehydrogenase (EC 1.3.8.7). Genes: Acadm_0 (BOMGAR_R08689, A0A7L1LPR1)
  hexanoyl-CoA + oxidized [electron-transfer flavoprotein] + H(+) = (2E)-hexenoyl-CoA + reduced [electron-transfer flavoprotein] [RHEA:43464]
  oxidized [electron-transfer flavoprotein] + hexadecanoyl-CoA + H(+) = (2E)-hexadecenoyl-CoA + reduced [electron-transfer flavoprotein] [RHEA:43448]
  tetradecanoyl-CoA + oxidized [electron-transfer flavoprotein] + H(+) = (2E)-tetradecenoyl-CoA + reduced [electron-transfer flavoprotein] [RHEA:47316]
  dodecanoyl-CoA + oxidized [electron-transfer flavoprotein] + H(+) = (2E)-dodecenoyl-CoA + reduced [electron-transfer flavoprotein] [RHEA:47296]
  a medium-chain 2,3-saturated fatty acyl-CoA + oxidized [electron-transfer flavoprotein] + H(+) = a medium-chain (2E)-enoyl-CoA + reduced [electron-transfer flavoprotein] [RHEA:14477]
  pentanoyl-CoA + oxidized [electron-transfer flavoprotein] + H(+) = (2E)-pentenoyl-CoA + reduced [electron-transfer flavoprotein] [RHEA:43456]
  decanoyl-CoA + oxidized [electron-transfer flavoprotein] + H(+) = (2E)-decenoyl-CoA + reduced [electron-transfer flavoprotein] [RHEA:48176]
  octanoyl-CoA + oxidized [electron-transfer flavoprotein] + H(+) = (2E)-octenoyl-CoA + reduced [electron-transfer flavoprotein] [RHEA:48180]
Member: long-chain-acyl-CoA dehydrogenase (EC 1.3.8.8). Genes: Acadl (BOMGAR_R00758, A0A7L1LXR4)
  hexanoyl-CoA + oxidized [electron-transfer flavoprotein] + H(+) = (2E)-hexenoyl-CoA + reduced [electron-transfer flavoprotein] [RHEA:43464]
  tetradecanoyl-CoA + oxidized [electron-transfer flavoprotein] + H(+) = (2E)-tetradecenoyl-CoA + reduced [electron-transfer flavoprotein] [RHEA:47316]
  oxidized [electron-transfer flavoprotein] + hexadecanoyl-CoA + H(+) = (2E)-hexadecenoyl-CoA + reduced [electron-transfer flavoprotein] [RHEA:43448]
  dodecanoyl-CoA + oxidized [electron-transfer flavoprotein] + H(+) = (2E)-dodecenoyl-CoA + reduced [electron-transfer flavoprotein] [RHEA:47296]
  decanoyl-CoA + oxidized [electron-transfer flavoprotein] + H(+) = (2E)-decenoyl-CoA + reduced [electron-transfer flavoprotein] [RHEA:48176]
  octanoyl-CoA + oxidized [electron-transfer flavoprotein] + H(+) = (2E)-octenoyl-CoA + reduced [electron-transfer flavoprotein] [RHEA:48180]
  a long-chain 2,3-saturated fatty acyl-CoA + oxidized [electron-transfer flavoprotein] + H(+) = a long-chain (2E)-enoyl-CoA + reduced [electron-transfer flavoprotein] [RHEA:17721]
  eicosanoyl-CoA + oxidized [electron-transfer flavoprotein] + H(+) = (2E)-eicosenoyl-CoA + reduced [electron-transfer flavoprotein] [RHEA:47236]
  octadecanoyl-CoA + oxidized [electron-transfer flavoprotein] + H(+) = (2E)-octadecenoyl-CoA + reduced [electron-transfer flavoprotein] [RHEA:47240]
  oxidized [electron-transfer flavoprotein] + (9Z)-octadecenoyl-CoA + H(+) = (2E,9Z)-octadecadienoyl-CoA + reduced [electron-transfer flavoprotein] [RHEA:47300]
  docosanoyl-CoA + oxidized [electron-transfer flavoprotein] + H(+) = (2E)-docosenoyl-CoA + reduced [electron-transfer flavoprotein] [RHEA:47228]
  (5Z)-tetradecenoyl-CoA + oxidized [electron-transfer flavoprotein] + H(+) = (2E,5Z)-tetradecadienoyl-CoA + reduced [electron-transfer flavoprotein] [RHEA:47448]
  tetracosanoyl-CoA + oxidized [electron-transfer flavoprotein] + H(+) = (2E)-tetracosenoyl-CoA + reduced [electron-transfer flavoprotein] [RHEA:47232]
